Heparan sulfate/heparin (HS-GAG) metabolism

Organism: Caenorhabditis elegans
Source: Reactome R-CEL-1638091; GO: heparan sulfate proteoglycan metabolic process (GO:0030201)

Inferred computationally, by protein orthology, from the curated human pathway; names of forms and residue numbers follow that pathway's proteins.

Parent pathway: Glycosaminoglycan metabolism
Sub-pathways:
- HS-GAG biosynthesis
- HS-GAG degradation

PMID: 10716625, 19111581, 9251237, 11102866

Participating genes (sub-pathways included) (16): K09E4.4, T19D12.6, gpn-1, hst-1, hst-2, hst-3.1, hst-3.2, hst-6, itx-1, lad-2, lon-2, rib-2, rig-5, sdn-1, sqv-7, ttn-1